EMBL GEMs Novosphingobium tardaugens NBRC 16725: Nitrogen metabolism
Organism: Novosphingobium tardaugens NBRC 16725
6 reactions and 6 genes.
The model file names no subsystems; reactions are grouped by the subsystem or pathway that their identifiers have in BiGG, VMH, KEGG or MetaCyc, so a group may be only a fragment of its pathway.

1. Allantoinase (ALLTN), EC 3.5.2.5
   Allantoin + H2O -> Allantoate + H+  (cytosol)
   Genes: WP_021688326.1 or WP_021690204.1 or WP_021690427.1

2. GLYCL 2 (GLYCL_2), EC 2.1.2.10
   CO2 + 5,10-Methylenetetrahydrofolate + Nicotinamide adenine dinucleotide - reduced + Ammonium -> Glycine + Nicotinamide adenine dinucleotide + 5,6,7,8-Tetrahydrofolate  (cytosol)
   Genes: WP_021691586.1

3. Carboxylic acid dissociation (H2CO3D)
   CO2 + H2O <-> Carbonic acid  (cytosol)
   Genes: WP_021691776.1

4. Nitric oxide dioxygenase (NODOx), EC 1.14.12.17
   Nicotinamide adenine dinucleotide - reduced + 2 Nitric oxide + 2 O2 -> H+ + Nicotinamide adenine dinucleotide + 2 Nitrate  (cytosol)
   Genes: WP_021689458.1

5. Nitric oxide dioxygenase (NODOy), EC 1.14.12.17
   Nicotinamide adenine dinucleotide phosphate - reduced + 2 Nitric oxide + 2 O2 -> H+ + Nicotinamide adenine dinucleotide phosphate + 2 Nitrate  (cytosol)
   Genes: WP_021689458.1

6. Ureidoglycolate hydrolase (UGLYCH), EC 3.5.3.19
   2 H+ + H2O + (-)-Ureidoglycolate -> CO2 + Glyoxylate + 2 Ammonium  (cytosol)